One subsystem of EMBL GEMs Salinarimonas rosea DSM 21201, a genome-scale metabolic model of Salinarimonas rosea DSM 21201: 20 reactions and 22 genes.
The model file names no subsystems; reactions are grouped by the subsystem or pathway that their identifiers have in BiGG, VMH, KEGG or MetaCyc, so a group may be only a fragment of its pathway.

1. 3-deoxy-D-arabino-heptulosonate 7-phosphate synthetase, EC 2.5.1.54
   D-Erythrose 4-phosphate + H2O + Phosphoenolpyruvate => 2-Dehydro-3-deoxy-D-arabino-heptonate 7-phosphate + Phosphate  (cytosol)
   Genes: WP_029032789.1

2. 3-dehydroquinate synthase, EC 4.2.3.4
   2-Dehydro-3-deoxy-D-arabino-heptonate 7-phosphate => 3-Dehydroquinate + Phosphate  (cytosol)

3. 3-dehydroquinate dehydratase, irreversible, EC 4.2.1.10
   3-Dehydroquinate => 3-Dehydroshikimate + H2O  (cytosol)
   Genes: WP_043539588.1

4. Shikimate dehydrogenase, EC 1.1.1.282
   3-Dehydroshikimate + H+ + NADPH <=> NADP+ + Shikimate  (cytosol)
   Genes: WP_029032104.1

5. Shikimate kinase, EC 2.7.1.71
   ATP + Shikimate => ADP + H+ + Shikimate 5-phosphate  (cytosol)

6. 3-phosphoshikimate 1-carboxyvinyltransferase, EC 2.5.1.19
   Phosphoenolpyruvate + Shikimate 5-phosphate <=> 5-O-(1-Carboxyvinyl)-3-phosphoshikimate + Phosphate  (cytosol)
   Genes: WP_052341054.1 or WP_052341737.1

7. Chorismate synthase, EC 4.2.3.5
   5-O-(1-Carboxyvinyl)-3-phosphoshikimate => Chorismate + Phosphate  (cytosol)
   Genes: WP_043540453.1

8. Anthranilate synthase, EC 4.1.3.27
   Chorismate + L-Glutamine => Anthranilate + L-Glutamate + H+ + Pyruvate  (cytosol)
   Genes: WP_029030773.1 or (WP_029030773.1 and WP_029031459.1)

9. Anthranilate phosphoribosyltransferase, EC 2.4.2.18
   Anthranilate + 5-Phospho-alpha-D-ribose 1-diphosphate => Diphosphate + N-(5-Phospho-D-ribosyl)anthranilate  (cytosol)
   Genes: WP_029030773.1

10. Phosphoribosylanthranilate isomerase (irreversible), EC 5.3.1.24
   N-(5-Phospho-D-ribosyl)anthranilate => 1-(2-Carboxyphenylamino)-1-deoxy-D-ribulose 5-phosphate  (cytosol)
   Genes: WP_052340788.1

11. Indole-3-glycerol-phosphate synthase, EC 4.1.1.48
   1-(2-Carboxyphenylamino)-1-deoxy-D-ribulose 5-phosphate + H+ => C'-(3-Indolyl)-glycerol 3-phosphate + CO2 + H2O  (cytosol)
   Genes: WP_084327563.1

12. Tryptophan synthase (indoleglycerol phosphate), EC 4.2.1.20
   C'-(3-Indolyl)-glycerol 3-phosphate + L-Serine => Glyceraldehyde 3-phosphate + H2O + L-Tryptophan  (cytosol)
   Genes: WP_029029278.1 and WP_052340847.1

13. Tryptophan synthase (indoleglycerol phosphate), EC 4.2.1.20
   C'-(3-Indolyl)-glycerol 3-phosphate => Glyceraldehyde 3-phosphate + Indole  (cytosol)
   Genes: WP_029029278.1

14. Tryptophan synthase (indole), EC 4.2.1.20
   Indole + L-Serine => H2O + L-Tryptophan  (cytosol)
   Genes: WP_052340847.1

15. Phenylalanine transaminase, EC 2.6.1.9
   2-Oxoglutarate + L-Phenylalanine <=> L-Glutamate + Phenylpyruvate  (cytosol)
   Genes: WP_029029234.1 or WP_029029953.1 or WP_029030554.1 or WP_029031390.1 or WP_029032516.1 or WP_043538773.1 or WP_043540208.1 or WP_084327728.1

16. Tyrosine transaminase, EC 2.6.1.1, 2.6.1.5, 2.6.1.57
   2-Oxoglutarate + L-Tyrosine <=> 3-(4-Hydroxyphenyl)pyruvate + L-Glutamate  (cytosol)
   Genes: WP_029029953.1 or WP_029030554.1 or WP_029031390.1 or WP_029032516.1 or WP_043538773.1 or WP_084327728.1

17. Indolepyruvate ferredoxin oxidoreductase (phenylpyvurate)
   CoA + Phenylpyruvate + Ferredoxin (oxidized form 4:2) <=> CO2 + H+ + Phenylacetyl-CoA + Ferredoxin (reduced form 4:2)  (cytosol)

18. Chorismate mutase, EC 5.4.99.5
   Chorismate => Prephenate  (cytosol)

19. Prephenate dehydrogenase, EC 1.3.1.12
   NAD+ + Prephenate => 3-(4-Hydroxyphenyl)pyruvate + CO2 + NADH  (cytosol)
   Genes: WP_052341737.1

20. Prephenate dehydratase, EC 4.2.1.91
   H+ + Prephenate => CO2 + H2O + Phenylpyruvate  (cytosol)
   Genes: WP_029029173.1 or WP_029030962.1

Subsystem: Tyrosine, Tryptophan, and Phenylalanine Metabolism